Organism: Caenispirillum salinarum AK4. Proteins placed by automatic annotation (unreviewed entries).

Sub-pathway: FMN from riboflavin (ATP route)
Step 1 of 1: riboflavin kinase (EC 2.7.1.26); FAD synthase (EC 2.7.7.2). Genes: C882_2405 (K9H432)
  riboflavin + ATP = FMN + ADP + H(+) [RHEA:14357]
  FMN + ATP + H(+) = FAD + diphosphate [RHEA:17237]

Pathway: FMN biosynthesis (cofactor biosynthesis) in Caenispirillum salinarum AK4.
